Vesicle trafficking > endocytic trafficking > ESCRT-mediated sorting > ESCRT-II complex
Carpinus fangiana, MapMan bin assignment (PLAZA 5.0)

Identifier: 22.4.1.2
Parent bin: Vesicle trafficking > endocytic trafficking > ESCRT-mediated sorting
Child terms with annotated genes: Vesicle trafficking > endocytic trafficking > ESCRT-mediated sorting > ESCRT-II complex > component VPS22 (2); Vesicle trafficking > endocytic trafficking > ESCRT-mediated sorting > ESCRT-II complex > component VPS25 (2); Vesicle trafficking > endocytic trafficking > ESCRT-mediated sorting > ESCRT-II complex > component VPS36 (2)

Vesicle trafficking > endocytic trafficking > ESCRT-mediated sorting > ESCRT-II complex > component VPS22 (2):
Cfa020373, Cfa026637

Vesicle trafficking > endocytic trafficking > ESCRT-mediated sorting > ESCRT-II complex > component VPS25 (2):
Cfa009033 Cfa024503

Vesicle trafficking > endocytic trafficking > ESCRT-mediated sorting > ESCRT-II complex > component VPS36 (2):
Cfa024879 Cfa010450
